Cell wall organisation > callose
Durio zibethinus, MapMan bin assignment (PLAZA 5.0)

Identifier: 21.7
Parent bin: Cell wall organisation
Child terms with annotated genes: Cell wall organisation > callose > callose synthase (14); Cell wall organisation > callose > regulatory beta-1,3 glucanase (pdBG) (9); Cell wall organisation > callose > regulatory beta-1,3 glucanase (BG_ppap) (2)

Cell wall organisation > callose > callose synthase (14):
- Duzib052G0789
- Duzib084G0430
- Duzib132G0658
- Duzib138G1077
- Duzib147G0430
- Duzib147G0611
- Duzib150G1524
- Duzib160G0738
- Duzib168G1418
- Duzib168G1855
- Duzib187G0485
- Duzib212G0606
- Duzib213G0695
- Duzib264G0578

Cell wall organisation > callose > regulatory beta-1,3 glucanase (pdBG) (9):
- Duzib211G0561
- Duzib235G1219
- Duzib133G0319
- Duzib168G0856
- Duzib192G0313
- Duzib138G1913
- Duzib170G0587
- Duzib268G0749
- Duzib251G0168

Cell wall organisation > callose > regulatory beta-1,3 glucanase (BG_ppap) (2):
Duzib068G1374, Duzib205G1983
